One subsystem of Hydrogenophaga_aromaticivorans_glc_nh3 (FreilichLab/Supplementary_methanogenesis), a genome-scale metabolic model of Hydrogenophaga aromaticivorans: 11 reactions and 15 genes.
The model file names no subsystems; reactions are grouped by the subsystem or pathway that their identifiers have in BiGG, VMH, KEGG or MetaCyc, so a group may be only a fragment of its pathway.

reaction | equation | compartment | EC | gene rule | PMID
N2 D 1 carboxylethyl L lysine NADP plus oxidoreductase L lysine forming | NADP + H2O + Lysopine ⇌ L-Lysine + H+ + Pyruvate + NADPH | cytosol_0 | 1.5.1.16 | fig_6666666_941697_peg_3940 | -
L lysine carboxy lyase cadaverine forming | L-Lysine + H+ → CO2 + Cadaverine | cytosol_0 | 4.1.1.18 | fig_6666666_941697_peg_1111 | -
lysine racemase | L-Lysine ⇌ D-Lysine | cytosol_0 | 5.1.1.5, 5.1.1.9 | fig_6666666_941697_peg_5284 or fig_6666666_941697_peg_1954 or fig_6666666_941697_peg_2039 or fig_6666666_941697_peg_1488 | -
D-2,6-Diaminohexanoic acid 5,6-aminomutase | D-Lysine ⇌ 2,5-Diaminohexanoate | cytosol_0 | 5.4.3.4 | fig_6666666_941697_peg_35 | -
L-Lysine:oxygen 2-oxidoreductase (decarboxylating) | L-Lysine + O2 → CO2 + 5-Aminopentanamide + H2O | cytosol_0 | 1.13.12.2 | fig_6666666_941697_peg_319 | -
5-Aminopentanamide amidohydrolase | 5-Aminopentanamide + H2O → NH3 + 5-Aminopentanoate | cytosol_0 | 3.5.1.30 | fig_6666666_941697_peg_320 | -
rxn06515 | S-Adenosyl-L-methionine + Protein lysine ⇌ H+ + Protein N6-methyl-L-lysine + S-Adenosyl-homocysteine | cytosol_0 | 2.1.1.43, 2.1.1.59, 2.1.1.60 | fig_6666666_941697_peg_5098 | -
S-Adenosyl-L-methionine:cytochrome-c-L-lysine N6-methyltransferase | S-Adenosyl-L-methionine + Protein N6-methyl-L-lysine ⇌ Protein N6,N6-dimethyl-L-lysine + H+ + S-Adenosyl-homocysteine | cytosol_0 | 2.1.1.43, 2.1.1.59, 2.1.1.60 | fig_6666666_941697_peg_5098 | -
S-Adenosyl-L-methionine:cytochrome-c-L-lysine N6-methyltransferase | Protein N6,N6-dimethyl-L-lysine + S-Adenosyl-L-methionine ⇌ Protein N6,N6,N6-trimethyl-L-lysine + S-Adenosyl-homocysteine | cytosol_0 | 2.1.1.43, 2.1.1.59, 2.1.1.60 | fig_6666666_941697_peg_5098 | -
Butanoyl-CoA:(acceptor) 2,3-oxidoreductase | H+ + Crotonyl-CoA + NADH → Butyryl-CoA + NAD | cytosol_0 | 1.3.1.44, 1.3.8.1 | fig_6666666_941697_peg_3094 or fig_6666666_941697_peg_199 or fig_6666666_941697_peg_1493 or fig_6666666_941697_peg_1433 or fig_6666666_941697_peg_1453 | -
6-Amino-2-oxohexanoate cyclation | 2-Oxo-6-aminocaproate → H+ + delta1-Piperideine-2-carboxylate + H2O | cytosol_0 | - | - | -

Subsystem: Lysine degradation